Organism: Vanilla planifolia
Source: MapMan bin assignment (PLAZA 5.0)

Genes assigned to this bin (2):
- HPP92_002716
- HPP92_002698

MapMan bin: Carbohydrate metabolism > sucrose metabolism > biosynthesis > cytosolic phosphoglucose isomerase
Identifier: 3.1.2.4
Parent bin: Carbohydrate metabolism > sucrose metabolism > biosynthesis
